A KEGG organism pathway
Organism: Sediminibacterium planctonicum (Prokaryotes > Bacteria > Bacteroidota > Sediminibacterium)
Derived from the reference map by orthology, which does not show that the pathway is active here.

## Reactions
  Daidzin => Daidzein. Daidzin + H2O <=> Daidzein + beta-D-Glucose (R13051, EC 3.2.1.21). Catalysed by beta-glucosidase: TEGAF0_00190.
  Genistin => Genistein. Genistin + H2O <=> Genistein + beta-D-Glucose (R13052, EC 3.2.1.21). Catalysed by beta-glucosidase: TEGAF0_00190.
  Isoquercitrin => Quercetin. Isoquercitrin + H2O <=> Quercetin + beta-D-Glucose (R13065, EC 3.2.1.21). Catalysed by beta-glucosidase: TEGAF0_00190.
  Naringenin 7-O-beta-D-glucoside => Naringenin. Naringenin 7-O-beta-D-glucoside + H2O <=> Naringenin + beta-D-Glucose (R13081, EC 3.2.1.21). Catalysed by beta-glucosidase: TEGAF0_00190.

This pathway is Degradation of flavonoids - Sediminibacterium planctonicum.
KEGG pathway sedt00946
Class: Metabolism > Biosynthesis of other secondary metabolites

Flavonoids are polyphenolic compounds with the C6-C3-C6 skeleton structure. Natural flavonoids, including their O-glycoside and C-glycoside forms, are synthesized as plant secondary metabolites and thus ubiquitously found in foods of plant origin. Because of the potential health benefits of dietary flavonoids, there has been much interest in characterizing the involvement of gut microbiome and identifying key metabolites and their interactions. For example, equol metabolized from soy products is known to have estrogenic activity.
